UDP-N-acetyl-alpha-D-glucosamine biosynthesis in Nitrococcus mobilis Nb-231

Class: Nucleotide-sugar biosynthesis. Proteins placed by automatic annotation (unreviewed entries).

Sub-pathway: UDP-N-acetyl-alpha-D-glucosamine from N-acetyl-alpha-D-glucosamine 1-phosphate
Step 1 of 1: UDP-N-acetylglucosamine diphosphorylase (EC 2.7.7.23); glucosamine-1-phosphate N-acetyltransferase (EC 2.3.1.157). Genes: glmU (NB231_10823, A4BNZ2)
  N-acetyl-alpha-D-glucosamine 1-phosphate + UTP + H(+) = UDP-N-acetyl-alpha-D-glucosamine + diphosphate [RHEA:13509]
  alpha-D-glucosamine 1-phosphate + acetyl-CoA = N-acetyl-alpha-D-glucosamine 1-phosphate + CoA + H(+) [RHEA:13725]
